# Photosynthesis > photophosphorylation > photosystem I > assembly and maintenance > VIPP protein

Organism: Galdieria sulphuraria
Source: MapMan bin assignment (Mercator4 X4, Ensembl Plants 39)

Genes assigned to this bin (1):
- Gasu_40990 (phage shock protein A)

Identifier: 1.1.4.3.3
Parent bin: Photosynthesis > photophosphorylation > photosystem I > assembly and maintenance
